L-proline degradation into L-glutamate in Algoriphagus halophilus

Class: Amino-acid degradation. Proteins placed by automatic annotation (unreviewed entries).

Sub-pathway: L-glutamate from L-proline
Step 2 of 2: L-glutamate gamma-semialdehyde dehydrogenase (EC 1.2.1.88). Genes: SAMN05444394_0060 (A0A1N6D2L7)
  L-glutamate 5-semialdehyde + NAD(+) + H2O = L-glutamate + NADH + 2 H(+) [RHEA:30235]
